Peptidoglycan recycling in Panacagrimonas perspica

Class: Cell wall biogenesis. Proteins placed by automatic annotation (unreviewed entries).

Member: anhydro-N-acetylmuramic acid kinase (EC 2.7.1.170). Genes: anmK (DFR24_2446, A0A4R7P369)
  1,6-anhydro-N-acetyl-beta-muramate + ATP + H2O = N-acetyl-D-muramate 6-phosphate + ADP + H(+) [RHEA:24952]
Member: UDP-N-acetylmuramate L-alanyl-gamma-D-glutamyl-meso-2,6-diaminoheptanedioate ligase (EC 6.3.2.45). Genes: mpl (DFR24_4527, A0A4S3K8S2)
  UDP-N-acetyl-alpha-D-muramate + L-alanyl-gamma-D-glutamyl-meso-2,6-diaminopimelate + ATP = UDP-N-acetyl-alpha-D-muramoyl-L-alanyl-gamma-D-glutamyl-meso-2,6-diaminopimelate + ADP + phosphate + H(+) [RHEA:29563]
